# Acarbose and validamycin biosynthesis - Azorhizobium caulinodans
KEGG pathway azc00525
Organism: Azorhizobium caulinodans (Prokaryotes > Bacteria > Alphaproteobacteria > Azorhizobium)
Projected from a reference pathway through KEGG orthologs, so not all of it need apply to this organism.
Class: Metabolism > Biosynthesis of other secondary metabolites

[Reactions]
- D-Glucose 1-phosphate => dTDP-glucose. dTTP + D-Glucose 1-phosphate <=> Diphosphate + dTDP-glucose (R02328, EC 2.7.7.24). Catalysed by glucose-1-phosphate thymidylyltransferase: oac3 (AZC_1831).
- dTDP-glucose => dTDP-4-oxo-6-deoxy-D-glucose. dTDP-glucose <=> dTDP-4-oxo-6-deoxy-D-glucose + H2O (R06513, EC 4.2.1.46). Catalysed by dTDP-glucose 4,6-dehydratase: oac1 (AZC_1833).
